Butanoate metabolism - Heyndrickxia coagulans 2-6
KEGG pathway bck00650
Organism: Heyndrickxia coagulans 2-6 (Prokaryotes > Bacteria > Bacilli > Heyndrickxia)
Derived from the reference map by orthology, which does not show that the pathway is active here.
Class: Metabolism > Carbohydrate metabolism

GABA (gamma-Aminobutyrate) shunt (module M00027, partly present):
1. L-Glutamate => 4-Aminobutanoate. Reaction R00261. No gene is listed for this step.
2. 4-Aminobutanoate <=> Succinate semialdehyde. 4-Aminobutanoate + 2-Oxoglutarate <=> Succinate semialdehyde + L-Glutamate (R01648, EC 2.6.1.19). Catalysed by 4-aminobutyrate aminotransferase / (S)-3-amino-2-methylpropionate transaminase / 5-aminovalerate transaminase: gabT (BCO26_2481).
3. Succinate semialdehyde => Succinate. Succinate semialdehyde + NAD+ + H2O <=> Succinate + NADH + H+ (R00713, EC 1.2.1.16). Catalysed by succinate-semialdehyde dehydrogenase / glutarate-semialdehyde dehydrogenase: BCO26_0241. Alternatively: Succinate semialdehyde + NADP+ + H2O <=> Succinate + NADPH + H+ (R00714, EC 1.2.1.16, 1.2.1.79). Catalysed by succinate-semialdehyde dehydrogenase / glutarate-semialdehyde dehydrogenase: BCO26_0241.

Ketone body biosynthesis, acetyl-CoA => acetoacetate/3-hydroxybutyrate/acetone (module M00088, partly present):
1. Acetyl-CoA <=> Acetoacetyl-CoA. 2 Acetyl-CoA <=> CoA + Acetoacetyl-CoA (R00238, EC 2.3.1.9). Catalysed by acetyl-CoA C-acetyltransferase: BCO26_0198, mmgA (BCO26_2834).
2. Acetoacetyl-CoA + Acetyl-CoA => (S)-3-Hydroxy-3-methylglutaryl-CoA. (S)-3-Hydroxy-3-methylglutaryl-CoA + CoA <=> Acetyl-CoA + H2O + Acetoacetyl-CoA (R01978, EC 2.3.3.10). Catalysed by hydroxymethylglutaryl-CoA synthase: BCO26_0197.
3. (S)-3-Hydroxy-3-methylglutaryl-CoA => Acetoacetate + Acetyl-CoA. Reaction R01360. No gene is listed for this step.
4. Acetoacetate <=> (R)-3-Hydroxybutanoate. (R)-3-Hydroxybutanoate + NAD+ <=> Acetoacetate + NADH + H+ (R01361, EC 1.1.1.30). Catalysed by 3-hydroxybutyrate dehydrogenase: BCO26_0454.
5. From the product of step 3: Acetoacetate => Acetone. Reaction R01366. No gene is listed for this step.

Further reactions:
  Acetoacetate => Acetoacetyl-CoA. ATP + Acetoacetate + CoA <=> AMP + Diphosphate + Acetoacetyl-CoA (R01357, EC 6.2.1.16). Catalysed by acetoacetyl-CoA synthetase: BCO26_0882.
  Succinate <=> Fumarate. Quinone + Succinate <=> Hydroquinone + Fumarate (R02164, EC 1.3.5.1). Catalysed by succinate dehydrogenase flavoprotein subunit: sdhA (BCO26_1911); succinate dehydrogenase iron-sulfur subunit: BCO26_1910; succinate dehydrogenase cytochrome b subunit: sdhC (BCO26_1913).
  (R)-Malate <=> Pyruvate. (R)-Malate + NAD+ <=> Pyruvate + CO2 + NADH + H+ (R00215, EC 1.1.1.83). Catalysed by tartrate dehydrogenase/decarboxylase / D-malate dehydrogenase: BCO26_0480.
  Pyruvate => Acetyl-CoA. Acetyl-CoA + Formate <=> CoA + Pyruvate (R00212, EC 2.3.1.54). Catalysed by formate C-acetyltransferase: BCO26_2284.
  Pyruvate => (S)-2-Acetolactate. (S)-2-Acetolactate + CO2 <=> 2 Pyruvate (R00226, EC 2.2.1.6). Catalysed by acetolactate synthase I/II/III large subunit: BCO26_2303, BCO26_2367; acetolactate synthase I/III small subunit: ilvH (BCO26_2366).
  (S)-2-Acetolactate => (R)-Acetoin. (S)-2-Acetolactate <=> (R)-Acetoin + CO2 (R02948, EC 4.1.1.5). Catalysed by acetolactate decarboxylase: alsD (BCO26_2302).
  (R)-Acetoin <=> (R,R)-Butane-2,3-diol. (R,R)-Butane-2,3-diol + NAD+ <=> (R)-Acetoin + NADH + H+ (R02946, EC 1.1.1.4). Catalysed by (R,R)-butanediol dehydrogenase / meso-butanediol dehydrogenase / diacetyl reductase: BCO26_2562.
  Diacetyl => (R)-Acetoin. (R)-Acetoin + NAD+ <=> Diacetyl + NADH + H+ (R02855, EC 1.1.1.303). Catalysed by (R,R)-butanediol dehydrogenase / meso-butanediol dehydrogenase / diacetyl reductase: BCO26_2562.
  Butanal => Butanoyl-CoA. Butanal + CoA + NAD+ <=> Butanoyl-CoA + NADH + H+ (R01172, EC 1.2.1.10). Catalysed by acetaldehyde dehydrogenase / alcohol dehydrogenase: BCO26_0567.
  Butanoyl-CoA => Crotonoyl-CoA. Butanoyl-CoA + FAD <=> FADH2 + Crotonoyl-CoA (R01175, EC 1.3.8.1). Catalysed by butyryl-CoA dehydrogenase: BCO26_2832.
  (S)-3-Hydroxybutanoyl-CoA <=> Acetoacetyl-CoA. (S)-3-Hydroxybutanoyl-CoA + NAD+ <=> Acetoacetyl-CoA + NADH + H+ (R01975, EC 1.1.1.35). Catalysed by 3-hydroxyacyl-CoA dehydrogenase: BCO26_2201.
  (S)-3-Hydroxybutanoyl-CoA <=> Acetoacetyl-CoA. (S)-3-Hydroxybutanoyl-CoA + NADP+ <=> Acetoacetyl-CoA + NADPH + H+ (R01976, EC 1.1.1.157). Catalysed by 3-hydroxybutyryl-CoA dehydrogenase: BCO26_0595.
  meso-2,3-Butanediol <=> (S)-Acetoin. meso-2,3-Butanediol + NAD+ <=> (S)-Acetoin + NADH + H+ (R10504, EC 1.1.1.-). Catalysed by (R,R)-butanediol dehydrogenase / meso-butanediol dehydrogenase / diacetyl reductase: BCO26_2562.
